A KEGG organism pathway
Organism: Sphingomonas sanxanigenens (Prokaryotes > Bacteria > Alphaproteobacteria > Sphingomonas)
Genes are placed on KEGG's reference pathway by orthology. The organism may not use every step.

Reactions
- 1,2-Dichloroethane => 2-Chloroethanol. 1,2-Dichloroethane + H2O <=> 2-Chloroethanol + Hydrochloric acid (R05284, EC 3.8.1.5). Catalysed by haloalkane dehalogenase: NX02_14860.
- Chloroacetaldehyde => Chloroacetic acid. Chloroacetaldehyde + NAD+ + H2O <=> Chloroacetic acid + NADH + H+ (R05286, EC 1.2.1.3). Catalysed by aldehyde dehydrogenase (NAD+): NX02_02480, NX02_22645.
- Chloroacetic acid => Glycolate. Chloroacetic acid + H2O <=> Glycolate + Hydrochloric acid (R05287, EC 3.8.1.2). Catalysed by 2-haloacid dehalogenase: NX02_02610.
- trans-1,3-Dichloropropene => trans-3-Chloro-2-propene-1-ol. trans-1,3-Dichloropropene + H2O <=> trans-3-Chloro-2-propene-1-ol + Hydrochloric acid (R05367, EC 3.8.1.5). Catalysed by haloalkane dehalogenase: NX02_14860.
- trans-3-Chloro-2-propene-1-ol => trans-3-Chloroallyl aldehyde. trans-3-Chloro-2-propene-1-ol + NAD+ <=> trans-3-Chloroallyl aldehyde + NADH + H+ (R05233, EC 1.1.1.1). Catalysed by S-(hydroxymethyl)glutathione dehydrogenase / alcohol dehydrogenase: NX02_01665, NX02_17855; alcohol dehydrogenase, propanol-preferring: NX02_01850, NX02_02220, NX02_05995, NX02_09375, NX02_09395, NX02_p0855, NX02_p1200, NX02_p1305.
- trans-3-Chloroallyl aldehyde => trans-3-Chloroacrylic acid. trans-3-Chloroallyl aldehyde + H2O <=> trans-3-Chloroacrylic acid + 2 H+ (R05237, EC 1.2.1.3). Catalysed by aldehyde dehydrogenase (NAD+): NX02_02480, NX02_22645.
- cis-1,3-Dichloropropene => cis-3-Chloro-2-propene-1-ol. cis-1,3-Dichloropropene + H2O <=> cis-3-Chloro-2-propene-1-ol + Hydrochloric acid (R05368, EC 3.8.1.5). Catalysed by haloalkane dehalogenase: NX02_14860.
- cis-3-Chloro-2-propene-1-ol => cis-3-Chloroallyl aldehyde. cis-3-Chloro-2-propene-1-ol + NAD+ <=> cis-3-Chloroallyl aldehyde + NADH + H+ (R05234, EC 1.1.1.1). Catalysed by S-(hydroxymethyl)glutathione dehydrogenase / alcohol dehydrogenase: NX02_01665, NX02_17855; alcohol dehydrogenase, propanol-preferring: NX02_01850, NX02_02220, NX02_05995, NX02_09375, NX02_09395, NX02_p0855, NX02_p1200, NX02_p1305.
- cis-3-Chloroallyl aldehyde => cis-3-Chloroacrylic acid. cis-3-Chloroallyl aldehyde + H2O <=> cis-3-Chloroacrylic acid + 2 H+ (R05238, EC 1.2.1.3). Catalysed by aldehyde dehydrogenase (NAD+): NX02_02480, NX02_22645.

Name of this pathway: Chloroalkane and chloroalkene degradation - Sphingomonas sanxanigenens
KEGG pathway ssan00625
Class: Metabolism > Xenobiotics biodegradation and metabolism
